# Biosynthesis of various plant secondary metabolites - Lysinibacillus sphaericus
KEGG pathway lsp00999
Organism: Lysinibacillus sphaericus (Prokaryotes > Bacteria > Bacilli > Lysinibacillus)
The steps and any description are KEGG's general ones. This genome's genes are matched to them by orthology.
Class: Metabolism > Biosynthesis of other secondary metabolites

[Reactions]
- L-Methionine => S-Adenosyl-L-methionine. Orthophosphate + Diphosphate + S-Adenosyl-L-methionine <=> ATP + L-Methionine + H2O (R00177, EC 2.5.1.6). Catalysed by S-adenosylmethionine synthetase: Bsph_4251.
- 3-Dehydroshikimate => 3,5-Dehydroshikimate. 3-Dehydroshikimate + NADP+ <=> 3,5-Dehydroshikimate + NADPH + H+ (R12885, EC 1.1.1.25). Catalysed by shikimate dehydrogenase: Bsph_3851.
